Organism: Magnolia biondii
Source: MapMan bin assignment (PLAZA 5.0)

Genes assigned to this bin (3):
- MBI05_g32639_MAGBIO
- MBI13_g02376_MAGBIO
- MBI05_g22074_MAGBIO

MapMan bin: RNA processing > messenger ribonucleoparticle (mRNP) export > TREX-2 mRNP trafficking complex > scaffold component GANP/SAC3
Identifier: 16.10.2.1
Parent bin: RNA processing > messenger ribonucleoparticle (mRNP) export > TREX-2 mRNP trafficking complex
